RNA processing > organelle machinery
Arabidopsis thaliana, MapMan bin assignment (MapMan store resource 532)

Identifier: 16.6
Parent bin: RNA processing
Child terms with annotated genes: RNA processing > organelle machinery > pre-RNA splicing (60); RNA processing > organelle machinery > RNA modification (95); RNA processing > organelle machinery > RNA homeostasis (24)

RNA processing > organelle machinery > pre-RNA splicing (60):
ABO5, ABO6, APO1, APO2, APO3, APO4, AT1G02150, AT1G06270, AT1G09900, AT1G14205, AT1G18440, AT1G66345, AT1G70200, AT1G74350, AT2G21350, AT2G28480, AT2G44020, AT3G16010, AT3G22450, AT3G27550, AT3G42630, AT3G46870, AT3G61360, AT4G01400, AT4G13070,
AT4G31010, AT4G37510, AT4G39040, AT5G04050, AT5G04810, AT5G16140, AT5G19830, AT5G38290, AT5G39980, AT5G46920, AT5G54890, AT5G64320, ATCG00040, BSM, CAF1, CAF2, CFM2, CFM3A, CFM3B, CRS1, emb1138, EMB2279, EMB25, EMB2654, EMB976,
MATR, nMAT1, OTP43, OTP51, OTP70, PMH1, PMH2, RUG3, WTF1, WTF9

RNA processing > organelle machinery > RNA modification (95):
- AT1G55040 (zinc finger (Ran-binding) family protein)
- CRR4 (Pentatricopeptide repeat (PPR) superfamily protein)
- EMB3103 (Pentatricopeptide repeat (PPR) superfamily protein)
- AT4G37380 (Tetratricopeptide repeat (TPR)-like superfamily protein)
- AT1G15480 (Tetratricopeptide repeat (TPR)-like superfamily protein)
- AT4G18520 (Pentatricopeptide repeat (PPR) superfamily protein)
- MORF6 (plastid developmental protein DAG)
- OTP85 (Pentatricopeptide repeat (PPR) superfamily protein)
- AT3G03580 (Tetratricopeptide repeat (TPR)-like superfamily protein)
- AT3G20930 (RNA-binding (RRM/RBD/RNP motifs) family protein)
- OTP84 (Tetratricopeptide repeat (TPR)-like superfamily protein)
- AT4G32430 (Pentatricopeptide repeat (PPR) superfamily protein)
- AT3G11460 (Pentatricopeptide repeat (PPR) superfamily protein)
- MORF9 (plastid developmental protein DAG)
- PGN (Tetratricopeptide repeat (TPR)-like superfamily protein)
- SLO1 (SLOW GROWTH 1)
- LOI1 (Pentatricopeptide repeat (PPR) superfamily protein)
- AT3G14330 (Tetratricopeptide repeat (TPR)-like superfamily protein)
- PDE247 (Tetratricopeptide repeat (TPR)-like superfamily protein)
- SLO2 (Pentatricopeptide repeat (PPR) superfamily protein)
- AT1G19720 (Pentatricopeptide repeat (PPR-like) superfamily protein)
- GRP4 (glycine-rich RNA-binding protein 4)
- MEF8S (Pentatricopeptide repeat (PPR) superfamily protein)
- MEF22 (mitochondrial editing factor 22)
- AT3G18020 (Pentatricopeptide repeat (PPR) superfamily protein)
- AT1G12850 (Phosphoglycerate mutase family protein)
- MORF1 (multiple organellar RNA editing factor)
- AT1G64310 (Tetratricopeptide repeat (TPR)-like superfamily protein)
- ECB2 (Tetratricopeptide repeat (TPR)-like superfamily protein)
- MORF4 (high molecular weight subunit-like glutenin)
- PPR596 (PENTATRICOPEPTIDE REPEAT 596)
- AT4G14050 (Pentatricopeptide repeat (PPR) superfamily protein)
- MEF20 (mitochondrial editing factor 20)
- MEF1 (mitochondrial RNAediting factor 1)
- GR-RBP5 (glycine-rich RNA-binding protein 5)
- MEF21 (mitochondrial editing factor 21)
- AT4G15720 (Tetratricopeptide repeat (TPR)-like superfamily protein)
- AT3G02330 (Pentatricopeptide repeat (PPR) superfamily protein)
- MEF9 (mitochondrial editing factor 9)
- AT3G22150 (Tetratricopeptide repeat (TPR)-like superfamily protein)
- MEF14 (Phosphoglycerate mutase family protein)
- AT2G34370 (Pentatricopeptide repeat (PPR) superfamily protein)
- AT3G09040 (Pentatricopeptide repeat (PPR) superfamily protein)
- OTP82 (Tetratricopeptide repeat (TPR)-like superfamily protein)
- AT4G38010 (Pentatricopeptide repeat (PPR-like) superfamily protein)
- AT3G13880 (Tetratricopeptide repeat (TPR)-like superfamily protein)
- AT1G51310 (tRNA (5-methylaminomethyl-2-thiouridylate)-methyltransferase)
- AT1G25360 (Pentatricopeptide repeat (PPR) superfamily protein)
- AT3G61170 (Tetratricopeptide repeat (TPR)-like superfamily protein)
- DOT4 (Pentatricopeptide repeat (PPR) superfamily protein)
- MEF29 (Pentatricopeptide repeat (PPR) superfamily protein)
- AT5G06540 (Pentatricopeptide repeat (PPR) superfamily protein)
- SLG1 (Tetratricopeptide repeat (TPR)-like superfamily protein)
- EMB2261 (Tetratricopeptide repeat (TPR)-like superfamily protein)
- AT1G70650 (Ran BP2/NZF zinc finger-like superfamily protein)
- AT3G25060 (Tetratricopeptide repeat (TPR)-like superfamily protein)
- OTP81 (Tetratricopeptide repeat (TPR)-like superfamily protein)
- AT4G21300 (Tetratricopeptide repeat (TPR)-like superfamily protein)
- VAR3 (zinc finger (Ran-binding) family protein)
- AT3G15590 (Tetratricopeptide repeat (TPR)-like superfamily protein)
- AT1G32580 (plastid developmental protein DAG)
- RARE1 (Pentatricopeptide repeat (PPR) superfamily protein)
- AT1G48570 (zinc finger (Ran-binding) family protein)
- MEF8 (Tetratricopeptide repeat (TPR)-like superfamily protein)
- LPA66 (Pentatricopeptide repeat (PPR) superfamily protein)
- MEF7 (Tetratricopeptide repeat (TPR)-like superfamily protein)
- RIP1 (cobalt ion binding protein)
- AT1G72530 (plastid developmental protein DAG)
- CRR28 (Tetratricopeptide repeat (TPR)-like superfamily protein)
- AT5G08305 (Pentatricopeptide repeat (PPR) superfamily protein)
- MEF19 (mitochondrial editing factor 19)
- AT5G66520 (Tetratricopeptide repeat (TPR)-like superfamily protein)
- AT5G54580 (RNA-binding (RRM/RBD/RNP motifs) family protein)
- MORF3 (plastid developmental protein DAG)
- AT1G17630 (Pentatricopeptide repeat (PPR-like) superfamily protein)
- CRR22 (Pentatricopeptide repeat (PPR) superfamily protein)
- AT4G14170 (Pentatricopeptide repeat (PPR) superfamily protein)
- MEF18 (mitochondrial editing factor 18)
- OTP87 (pentatricopeptide (PPR) repeat-containing protein)
- AT5G53080 (Tetratricopeptide repeat (TPR)-like superfamily protein)
- AT2G15690 (Tetratricopeptide repeat (TPR)-like superfamily protein)
- OTP86 (Tetratricopeptide repeat (TPR)-like superfamily protein)
- AT3G49740 (Tetratricopeptide repeat (TPR)-like superfamily protein)
- CRR2 (Tetratricopeptide repeat (TPR)-like superfamily protein)
- CRR21 (Tetratricopeptide repeat (TPR)-like superfamily protein)
- AT1G29710 (Tetratricopeptide repeat (TPR)-like superfamily protein)
- GR-RBP2 (glycine-rich RNA-binding protein 2)
- AT2G35030 (Pentatricopeptide repeat (PPR) superfamily protein)
- AT1G78010 (tRNA modification GTPase)
- AT3G22690 (LOW protein: PPR containing-like protein)
- MEF3 (Pentatricopeptide repeat (PPR) superfamily protein)
- AHG11 (Pentatricopeptide repeat (PPR-like) superfamily protein)
- GR-RBP3 (glycine-rich RNA-binding protein 3)
- REME1 (Pentatricopeptide repeat (PPR) superfamily protein)
- TADA (tRNA arginine adenosine deaminase)

RNA processing > organelle machinery > RNA homeostasis (24):
AT5G02860 AT5G42310 AT2G37220 RNEE/G CP33 SVR7 AT3G59040 RBP31 emb2746 AT5G09840 CSP41A CP29 HCF152 AT5G14580 AT1G52620 AT5G64710 AT1G06710 CRB PDE338 RIF10 HCF107 AT2G35410 AT2G18940 CP31B
